DUMP biosynthesis in Roseateles aquatilis

Class: Pyrimidine metabolism. Proteins placed by automatic annotation (unreviewed entries).

Sub-pathway: dUMP from dCTP (dUTP route)
Step 2 of 2: dUTP diphosphatase (EC 3.6.1.23). Genes: dut (CDN99_00275, A0A246JK74)
  dUTP + H2O = dUMP + diphosphate + H(+) [RHEA:10248]
